GMP biosynthesis in Gossypium laxum

Class: Purine metabolism. Proteins placed by automatic annotation (unreviewed entries).

Other members. Genes: Golax_020141 (A0A7J8Z8J1), Golax_026005 (A0A7J9B0D7)
